Lipoprotein biosynthesis (signal peptide cleavage) in Allofrancisella guangzhouensis

Class: Protein modification. Proteins placed by automatic annotation (unreviewed entries).

Other members. Genes: lspA (SD28_07655, A0A0A8E7B2)
